Organism: Coprobacillus cateniformis. Proteins placed by automatic annotation (unreviewed entries).

Member: mannonate dehydratase (EC 4.2.1.8). Genes: uxuA (HMPREF9488_00122, E7G5T4)
  D-mannonate = 2-dehydro-3-deoxy-D-gluconate + H2O [RHEA:20097]

Pathway: pentose and glucuronate interconversion (carbohydrate metabolism) in Coprobacillus cateniformis.
